# Cell wall organisation > cell wall proteins > hydroxyproline-rich glycoprotein activities > arabinogalactan-protein activities > Fasciclin-type arabinogalactan protein (FLA)

Organism: Brassica rapa
Source: MapMan bin assignment (PLAZA 5.0)

Genes assigned to this bin (34):
- BraA06t27614Z
- BraA03t09662Z
- BraA01t04118Z
- BraA03t15107Z
- BraA02t04746Z
- BraA01t02421Z
- BraA04t18846Z
- BraA05t22485Z
- BraA09t40738Z
- BraA06t25740Z
- BraA04t17486Z
- BraA09t41024Z
- BraA08t33829Z
- BraA02t06016Z
- BraA09t37692Z
- BraA03t13575Z
- BraA04t17062Z
- BraA10t43393Z
- BraA04t18233Z
- BraA01t04166Z
- BraA10t45039Z
- BraA03t09634Z
- BraA05t19520Z
- BraA03t10425Z
- BraA03t10687Z
- BraA05t22560Z
- BraA07t30168Z
- BraA03t09487Z
- BraA03t11931Z
- BraA03t12930Z
- BraA10t42509Z
- BraA03t11231Z
- BraA01t02676Z
- BraA04t16403Z

Identifier: 21.4.1.1.3
Parent bin: Cell wall organisation > cell wall proteins > hydroxyproline-rich glycoprotein activities > arabinogalactan-protein activities
